Dimethylallyl diphosphate biosynthesis in Acinetobacter kookii

Class: Isoprenoid biosynthesis. Proteins placed by automatic annotation (unreviewed entries).

Sub-pathway: dimethylallyl diphosphate from (2E)-4-hydroxy-3-methylbutenyl diphosphate
Step 1 of 1: 4-hydroxy-3-methylbut-2-enyl diphosphate reductase (EC 1.17.7.4). Genes: ispH (SAMN05421732_10846, A0A1G6MHV0)
  dimethylallyl diphosphate + 2 oxidized [2Fe-2S]-[ferredoxin] + H2O = (2E)-4-hydroxy-3-methylbut-2-enyl diphosphate + 2 reduced [2Fe-2S]-[ferredoxin] + 2 H(+) [RHEA:24825]
  isopentenyl diphosphate + 2 oxidized [2Fe-2S]-[ferredoxin] + H2O = (2E)-4-hydroxy-3-methylbut-2-enyl diphosphate + 2 reduced [2Fe-2S]-[ferredoxin] + 2 H(+) [RHEA:24488]
